Heme O biosynthesis in Devosia insulae DS-56

Class: Porphyrin-containing compound metabolism. Proteins placed by automatic annotation (unreviewed entries).

Sub-pathway: heme O from protoheme
Step 1 of 1: heme o synthase (EC 2.5.1.141). Genes: ctaB (VW23_022510, A0A1E5XNY8)
  heme b + (2E,6E)-farnesyl diphosphate + H2O = Fe(II)-heme o + diphosphate [RHEA:28070]
